Pentose phosphate pathway in Methyloligella halotolerans

Class: Carbohydrate degradation. Proteins placed by automatic annotation (unreviewed entries).

Sub-pathway: D-ribose 5-phosphate from D-ribulose 5-phosphate (non-oxidative stage)
Step 1 of 1: ribose-5-phosphate isomerase (EC 5.3.1.6). Genes: rpiA (A7A08_02683, A0A1E2RWW6)
  aldehydo-D-ribose 5-phosphate = D-ribulose 5-phosphate [RHEA:14657]
